beta-Lactam resistance - Thermomicrobium roseum
KEGG pathway tro01501
Organism: Thermomicrobium roseum (Prokaryotes > Bacteria > Thermomicrobiota > Thermomicrobium)
Genes are placed on KEGG's reference pathway by orthology. The organism may not use every step.
Only part of this genome's gene assignments is listed here.
Class: Human Diseases > Drug resistance: antimicrobial

Interactions and regulation (reference wiring, genes placed by orthology):
* beta-Lactam antibiotics inhibits trd_1373 [mrdA]/trd_1927 [mrdA] and trd_0058 [ftsI].
* beta-Lactam antibiotics indirectly activates trd_0232 [oppA] group (trd_0232 [oppA], trd_0394 [oppA], trd_1609 [oppA], trd_A0323 [oppA], trd_0395 [oppB], trd_A0325 [oppB], trd_0396 [oppC], trd_A0324 [oppC], trd_1629 [oppD], trd_1630 [oppF]).

Genes:
* trd_0058: penicillin-binding protein [K03587; EC 3.4.16.4]
* trd_1373: penicillin-binding protein 2 [K05515; EC 3.4.16.4]
* trd_1927: penicillin-binding protein [K05515; EC 3.4.16.4]
* trd_1630: oligopeptide ABC transporter, ATP-binding protein [K10823]
* trd_0232: putative oligopeptide-binding protein [K15580]
* trd_0394: putative ABC transporter, substrate binding protein (oligopeptide) [K15580]
* trd_1609: putative dipeptide ABC transporter dipeptide-binding protein [K15580]
* trd_A0323: oligopeptide ABC transporter periplasmic oligopeptide-binding protein [K15580]
* trd_0395: oligopeptide transport system permease protein oppB [K15581]
* trd_A0325: dipeptide transport system permease protein DppB [K15581]
* trd_0396: oligopeptide transport system permease protein appC [K15582]
* trd_A0324: oligopeptide transport system permease protein OppC [K15582]
* trd_1629: oligopeptide ABC transporter, ATP-binding protein [K15583]
